# Oxidative phosphorylation - Thermodesulfatator indicus
KEGG pathway tid00190
Organism: Thermodesulfatator indicus (Prokaryotes > Bacteria > Thermodesulfobacteriota > Thermodesulfatator)
Projected from a reference pathway through KEGG orthologs, so not all of it need apply to this organism.
Class: Metabolism > Energy metabolism

Reactions:
  Ubiquinone + NADH + H+ => Ubiquinol + NAD+. Ubiquinone + NADH + H+ + 4 H+ <=> Ubiquinol + NAD+ + 4 H+ (R11945, EC 7.1.1.2). Catalysed by NADH-quinone oxidoreductase subunit A: Thein_1625; NADH-quinone oxidoreductase subunit B: Thein_1626; NADH-quinone oxidoreductase subunit C: Thein_1627; NADH-quinone oxidoreductase subunit D: Thein_1628; NADH-quinone oxidoreductase subunit H: Thein_1629; NADH-quinone oxidoreductase subunit I: Thein_1630; NADH-quinone oxidoreductase subunit J: Thein_1631; NADH-quinone oxidoreductase subunit K: Thein_1632; NADH-quinone oxidoreductase subunit L: Thein_1633; NADH-quinone oxidoreductase subunit M: Thein_1634.

Other genes on the map:
  Thein_0667: Cytochrome b/b6 domain protein [K00412]
  Thein_0830: cytochrome bd ubiquinol oxidase subunit I [K00425; EC 7.1.1.7]
  Thein_0829: cytochrome d ubiquinol oxidase, subunit II [K00426; EC 7.1.1.7]
  Thein_1332: ATP synthase F1, alpha subunit [K02111; EC 7.1.2.2, 7.2.2.1]
  Thein_1334: ATP synthase F1, beta subunit [K02112; EC 7.1.2.2, 7.2.2.1]
  Thein_1333: ATP synthase F1, gamma subunit [K02115]
  Thein_1331: ATP synthase F1, delta subunit [K02113]
  Thein_1335: ATP synthase F1, epsilon subunit [K02114]
  Thein_1306: ATP synthase F0, A subunit [K02108]
  Thein_1329: H+transporting two-sector ATPase B/B' subunit [K02109]
  Thein_1330: ATP synthase F0, B subunit [K02109]
  Thein_1307: ATP synthase F0, C subunit [K02110]
  Thein_0334: Inorganic diphosphatase [K15986; EC 3.6.1.1]

Modules complete in this genome:
  F-type ATPase, prokaryotes and chloroplasts (M00157)
